MapMan bin: Coenzyme metabolism > iron-sulfur cluster assembly machinery > cytosolic CIA system > transfer phase > assembly factor (CIA1)
Species: Carica papaya
Database: MapMan bin assignment (PLAZA 5.0)
Identifier: 7.11.3.2.1
Parent bin: Coenzyme metabolism > iron-sulfur cluster assembly machinery > cytosolic CIA system > transfer phase

Genes assigned to this bin (1):
- Cpa.g.sc5.22
